MapMan bin: RNA processing > RNA modification > tRNA methylation > TRM11-TRM112 tRNA guanosine-methyltransferase complex
Species: Sequoiadendron giganteum
Database: MapMan bin assignment (PLAZA 5.0)
Identifier: 16.5.7.5
Parent bin: RNA processing > RNA modification > tRNA methylation
Child terms with annotated genes: RNA processing > RNA modification > tRNA methylation > TRM11-TRM112 tRNA guanosine-methyltransferase complex > component TRM11 (2); RNA processing > RNA modification > tRNA methylation > TRM11-TRM112 tRNA guanosine-methyltransferase complex > component TRM112 (2)

RNA processing > RNA modification > tRNA methylation > TRM11-TRM112 tRNA guanosine-methyltransferase complex > component TRM11 (2):
SEGI_00112, SEGI_34202

RNA processing > RNA modification > tRNA methylation > TRM11-TRM112 tRNA guanosine-methyltransferase complex > component TRM112 (2):
SEGI_05614, SEGI_26774
